Tetrahydrofolate biosynthesis in Algoriphagus kandeliae

Class: Cofactor biosynthesis. Proteins placed by automatic annotation (unreviewed entries).

Sub-pathway: 2-amino-4-hydroxy-6-hydroxymethyl-7,8-dihydropteridine diphosphate from 7,8-dihydroneopterin triphosphate
Step 3 of 4: dihydroneopterin aldolase (EC 4.1.2.25). Genes: folB (E4S40_09225, A0A4Y9QPT6)
  7,8-dihydroneopterin = 6-hydroxymethyl-7,8-dihydropterin + glycolaldehyde [RHEA:10540]

Sub-pathway: 5,6,7,8-tetrahydrofolate from 7,8-dihydrofolate
Step 1 of 1: dihydrofolate reductase (EC 1.5.1.3). Genes: E4S40_04440 (A0A4Y9R2H9)
  (6S)-5,6,7,8-tetrahydrofolate + NADP(+) = 7,8-dihydrofolate + NADPH + H(+) [RHEA:15009]

Not placed at a step:
Other members. Genes: folK (E4S40_13400, A0A4Y9QLZ9)
